# Sobic.010G209200 targets

Organism: Sorghum bicolor
Source: PlantRegMap
Method: promoter scan with the factor's binding motif, no further support

Genes with the motif in their promoter (612):
Sobic.001G013400, Sobic.001G016700, Sobic.001G017300, Sobic.001G027600, Sobic.001G052900, Sobic.001G053500, Sobic.001G054500, Sobic.001G054900, Sobic.001G059150, Sobic.001G060300, Sobic.001G069500, Sobic.001G075201, Sobic.001G089800, Sobic.001G090900, Sobic.001G096300, Sobic.001G102150, Sobic.001G117100, Sobic.001G119500, Sobic.001G119600, Sobic.001G123100, Sobic.001G129200, Sobic.001G135950, Sobic.001G139600, Sobic.001G140900, Sobic.001G149901,
Sobic.001G154400, Sobic.001G155900, Sobic.001G162200, Sobic.001G166600, Sobic.001G169300, Sobic.001G174700, Sobic.001G178700, Sobic.001G180300, Sobic.001G180400, Sobic.001G181100, Sobic.001G187000, Sobic.001G190600, Sobic.001G204700, Sobic.001G214900, Sobic.001G222550, Sobic.001G224500, Sobic.001G235700, Sobic.001G238400, Sobic.001G239601, Sobic.001G242400, Sobic.001G242800, Sobic.001G248000, Sobic.001G251000, Sobic.001G251650, Sobic.001G253050,
Sobic.001G261456, Sobic.001G271300, Sobic.001G280300, Sobic.001G299700, Sobic.001G312350, Sobic.001G324300, Sobic.001G327700, Sobic.001G333100, Sobic.001G343300, Sobic.001G343601, Sobic.001G345200, Sobic.001G353400, Sobic.001G356000, Sobic.001G378700, Sobic.001G379200, Sobic.001G381000, Sobic.001G386400, Sobic.001G387900, Sobic.001G394900, Sobic.001G398100, Sobic.001G408700, Sobic.001G418700, Sobic.001G427200, Sobic.001G427800, Sobic.001G431000,
Sobic.001G437600, Sobic.001G448400, Sobic.001G451200, Sobic.001G464200, Sobic.001G470800, Sobic.001G474200, Sobic.001G481900, Sobic.001G493900, Sobic.001G502000, Sobic.001G504500, Sobic.001G506400, Sobic.001G513650, Sobic.001G516400, Sobic.001G518000, Sobic.001G530900, Sobic.001G542300, Sobic.002G001500, Sobic.002G003900, Sobic.002G008500, Sobic.002G009200, Sobic.002G015332, Sobic.002G019900, Sobic.002G023900, Sobic.002G030900, Sobic.002G039600,
Sobic.002G041100, Sobic.002G042800, Sobic.002G051400, Sobic.002G056200, Sobic.002G063850, Sobic.002G079300, Sobic.002G087800, Sobic.002G102000, Sobic.002G107800, Sobic.002G108100, Sobic.002G121701, Sobic.002G124100, Sobic.002G127800, Sobic.002G133600, Sobic.002G139750, Sobic.002G154700, Sobic.002G165080, Sobic.002G170700, Sobic.002G170860, Sobic.002G179200, Sobic.002G182500, Sobic.002G188700, Sobic.002G195200, Sobic.002G211400, Sobic.002G212500,
Sobic.002G216100, Sobic.002G216801, Sobic.002G217400, Sobic.002G224900, Sobic.002G225700, Sobic.002G232700, Sobic.002G234400, Sobic.002G244400, Sobic.002G246200, Sobic.002G249800, Sobic.002G258100, Sobic.002G259400, Sobic.002G264900, Sobic.002G273800, Sobic.002G284800, Sobic.002G284901, Sobic.002G285001, Sobic.002G288100, Sobic.002G293700, Sobic.002G297200, Sobic.002G298400, Sobic.002G298700, Sobic.002G298800, Sobic.002G302100, Sobic.002G303900,
Sobic.002G305700, Sobic.002G313900, Sobic.002G314950, Sobic.002G316900, Sobic.002G320300, Sobic.002G321200, Sobic.002G322600, Sobic.002G322700, Sobic.002G332100, Sobic.002G332200, Sobic.002G332500, Sobic.002G335500, Sobic.002G344400, Sobic.002G361001, Sobic.002G367700, Sobic.002G370200, Sobic.002G397650, Sobic.002G398100, Sobic.002G400101, Sobic.002G407300, Sobic.002G412001, Sobic.002G414500, Sobic.002G418300, Sobic.002G418400, Sobic.002G418600,
Sobic.002G425700, Sobic.003G002501, Sobic.003G006100, Sobic.003G007400, Sobic.003G016000, Sobic.003G016600, Sobic.003G017900, Sobic.003G018400, Sobic.003G020400, Sobic.003G021200, Sobic.003G026200, Sobic.003G033100, Sobic.003G041700, Sobic.003G048700, Sobic.003G051500, Sobic.003G052600, Sobic.003G054000, Sobic.003G055900, Sobic.003G059500, Sobic.003G065600, Sobic.003G066250, Sobic.003G066700, Sobic.003G071700, Sobic.003G084000, Sobic.003G093800,
Sobic.003G102000, Sobic.003G118100, Sobic.003G123950, Sobic.003G142400, Sobic.003G157300, Sobic.003G158500, Sobic.003G162700, Sobic.003G166001, Sobic.003G180400, Sobic.003G180900, Sobic.003G186000, Sobic.003G195300, Sobic.003G195900, Sobic.003G208000, Sobic.003G209400, Sobic.003G221700, Sobic.003G222400, Sobic.003G225300, Sobic.003G233500, Sobic.003G239200, Sobic.003G250160, Sobic.003G250700, Sobic.003G253100, Sobic.003G264500, Sobic.003G265200,
Sobic.003G267400, Sobic.003G272000, Sobic.003G290900, Sobic.003G297200, Sobic.003G303000, Sobic.003G313800, Sobic.003G314000, Sobic.003G324800, Sobic.003G325800, Sobic.003G332700, Sobic.003G334400, Sobic.003G364600, Sobic.003G372200, Sobic.003G372400, Sobic.003G377000, Sobic.003G378301, Sobic.003G381400, Sobic.003G385700, Sobic.003G387600, Sobic.003G394600, Sobic.003G400900, Sobic.003G405700, Sobic.003G406700, Sobic.003G412100, Sobic.003G412700,
Sobic.003G416500, Sobic.003G417200, Sobic.003G417700, Sobic.003G418600, Sobic.003G427600, Sobic.003G429300, Sobic.003G433900, Sobic.003G437001, Sobic.003G439400, Sobic.003G439501, Sobic.004G005100, Sobic.004G006100, Sobic.004G008900, Sobic.004G009200, Sobic.004G010500, Sobic.004G013000, Sobic.004G016000, Sobic.004G016900, Sobic.004G019500, Sobic.004G021300, Sobic.004G022500, Sobic.004G023766, Sobic.004G025700, Sobic.004G026600, Sobic.004G029601,
Sobic.004G051800, Sobic.004G057100, Sobic.004G070400, Sobic.004G071401, Sobic.004G071500, Sobic.004G072800, Sobic.004G073800, Sobic.004G076000, Sobic.004G076800, Sobic.004G085300, Sobic.004G087800, Sobic.004G088000, Sobic.004G090100, Sobic.004G107700, Sobic.004G113201, Sobic.004G120100, Sobic.004G120500, Sobic.004G120550, Sobic.004G120600, Sobic.004G143400, Sobic.004G151300, Sobic.004G155100, Sobic.004G164300, Sobic.004G165000, Sobic.004G166400,
Sobic.004G166500, Sobic.004G182100, Sobic.004G193500, Sobic.004G201900, Sobic.004G205900, Sobic.004G230100, Sobic.004G231100, Sobic.004G243100, Sobic.004G243500, Sobic.004G245300, Sobic.004G249800, Sobic.004G259700, Sobic.004G260800, Sobic.004G262700, Sobic.004G276300, Sobic.004G285450, Sobic.004G293500, Sobic.004G298900, Sobic.004G299300, Sobic.004G311300, Sobic.004G314700, Sobic.004G324800, Sobic.004G332900, Sobic.004G337066, Sobic.004G342000,
Sobic.004G355800, Sobic.004G356900, Sobic.004G357300, Sobic.004G358800, Sobic.005G005200, Sobic.005G022200, Sobic.005G027100, Sobic.005G032200, Sobic.005G032400, Sobic.005G034500, Sobic.005G037000, Sobic.005G037850, Sobic.005G049000, Sobic.005G052500, Sobic.005G060100, Sobic.005G063500, Sobic.005G075200, Sobic.005G077800, Sobic.005G102900, Sobic.005G104300, Sobic.005G110466, Sobic.005G111900, Sobic.005G120400, Sobic.005G127900, Sobic.005G133350,
Sobic.005G133800, Sobic.005G156300, Sobic.005G159801, Sobic.005G172500, Sobic.005G172900, Sobic.005G179300, Sobic.005G183000, Sobic.005G191900, Sobic.005G192100, Sobic.005G196900, Sobic.005G207300, Sobic.005G213300, Sobic.005G217766, Sobic.005G225700, Sobic.005G227151, Sobic.006G000700, Sobic.006G002600, Sobic.006G003600, Sobic.006G003601, Sobic.006G009400, Sobic.006G009600, Sobic.006G012800, Sobic.006G013100, Sobic.006G015700, Sobic.006G020000,
Sobic.006G021250, Sobic.006G024600, Sobic.006G026250, Sobic.006G033260, Sobic.006G033380, Sobic.006G044200, Sobic.006G045700, Sobic.006G050800, Sobic.006G053200, Sobic.006G054900, Sobic.006G062100, Sobic.006G062800, Sobic.006G065200, Sobic.006G077050, Sobic.006G086700, Sobic.006G093200, Sobic.006G100501, Sobic.006G110500, Sobic.006G130800, Sobic.006G137900, Sobic.006G142850, Sobic.006G150500, Sobic.006G150600, Sobic.006G153000, Sobic.006G155900,
Sobic.006G168200, Sobic.006G168500, Sobic.006G178100, Sobic.006G184200, Sobic.006G185200, Sobic.006G210000, Sobic.006G210100, Sobic.006G218800, Sobic.006G225600, Sobic.006G237900, Sobic.006G250300, Sobic.006G259700, Sobic.006G269700, Sobic.007G002200, Sobic.007G003100, Sobic.007G006100, Sobic.007G009400, Sobic.007G011600, Sobic.007G011800, Sobic.007G024200, Sobic.007G030900, Sobic.007G032100, Sobic.007G034100, Sobic.007G036700, Sobic.007G042300,
Sobic.007G043100, Sobic.007G044000, Sobic.007G045100, Sobic.007G048300, Sobic.007G049700, Sobic.007G072000, Sobic.007G072133, Sobic.007G075800, Sobic.007G077600, Sobic.007G079500, Sobic.007G086600, Sobic.007G092900, Sobic.007G094100, Sobic.007G094700, Sobic.007G100200, Sobic.007G101000, Sobic.007G109301, Sobic.007G112900, Sobic.007G116000, Sobic.007G125800, Sobic.007G127400, Sobic.007G130400, Sobic.007G131500, Sobic.007G133900, Sobic.007G135700,
Sobic.007G138300, Sobic.007G156000, Sobic.007G159100, Sobic.007G160200, Sobic.007G165600, Sobic.007G166400, Sobic.007G176300, Sobic.007G191400, Sobic.007G200400, Sobic.007G205100, Sobic.007G210801, Sobic.008G003300, Sobic.008G004500, Sobic.008G009200, Sobic.008G011600, Sobic.008G015000, Sobic.008G022100, Sobic.008G042250, Sobic.008G042500, Sobic.008G043600, Sobic.008G044100, Sobic.008G048900, Sobic.008G055366, Sobic.008G060900, Sobic.008G062400,
Sobic.008G065100, Sobic.008G068100, Sobic.008G074400, Sobic.008G076700, Sobic.008G079300, Sobic.008G080500, Sobic.008G083000, Sobic.008G083500, Sobic.008G085050, Sobic.008G097800, Sobic.008G104000, Sobic.008G107900, Sobic.008G108100, Sobic.008G116100, Sobic.008G117100, Sobic.008G120132, Sobic.008G124733, Sobic.008G130400, Sobic.008G131400, Sobic.008G135800, Sobic.008G140700, Sobic.008G142301, Sobic.008G146301, Sobic.008G151366, Sobic.008G151432,
Sobic.008G155700, Sobic.008G161100, Sobic.008G165800, Sobic.008G168932, Sobic.008G172800, Sobic.008G184201, Sobic.008G187500, Sobic.008G189000, Sobic.008G190700, Sobic.008G192400, Sobic.009G001300, Sobic.009G012000, Sobic.009G014200, Sobic.009G034250, Sobic.009G036700, Sobic.009G039200, Sobic.009G040800, Sobic.009G042500, Sobic.009G048532, Sobic.009G055400, Sobic.009G060501, Sobic.009G067600, Sobic.009G068500, Sobic.009G069200, Sobic.009G076600,
Sobic.009G082100, Sobic.009G085100, Sobic.009G087540, Sobic.009G111000, Sobic.009G112101, Sobic.009G112700, Sobic.009G117500, Sobic.009G118100, Sobic.009G122375, Sobic.009G131100, Sobic.009G138500, Sobic.009G160100, Sobic.009G162200, Sobic.009G178300, Sobic.009G183500, Sobic.009G183600, Sobic.009G184900, Sobic.009G201400, Sobic.009G209200, Sobic.009G213800, Sobic.009G216200, Sobic.009G219000, Sobic.009G219300, Sobic.009G251400, Sobic.010G002400,
Sobic.010G005600, Sobic.010G018300, Sobic.010G024300, Sobic.010G030900, Sobic.010G034900, Sobic.010G037200, Sobic.010G045400, Sobic.010G050700, Sobic.010G055300, Sobic.010G059100, Sobic.010G062500, Sobic.010G073366, Sobic.010G082201, Sobic.010G094200, Sobic.010G098000, Sobic.010G102200, Sobic.010G103300, Sobic.010G109700, Sobic.010G111400, Sobic.010G111500, Sobic.010G112100, Sobic.010G117300, Sobic.010G120350, Sobic.010G130400, Sobic.010G130500,
Sobic.010G132900, Sobic.010G133000, Sobic.010G134700, Sobic.010G139400, Sobic.010G143500, Sobic.010G166100, Sobic.010G170900, Sobic.010G173300, Sobic.010G175700, Sobic.010G176600, Sobic.010G180500, Sobic.010G185100, Sobic.010G186100, Sobic.010G187100, Sobic.010G189600, Sobic.010G201900, Sobic.010G203600, Sobic.010G206900, Sobic.010G211100, Sobic.010G211900, Sobic.010G212200, Sobic.010G217700, Sobic.010G225400, Sobic.010G231350, Sobic.010G233800,
Sobic.010G234500, Sobic.010G245400, Sobic.010G251300, Sobic.010G252000, Sobic.010G254200, Sobic.010G267700, Sobic.010G268400, Sobic.010G270800, Sobic.010G274900, Sobic.K005800, Sobic.K007200, Sobic.K022800
